Organism: Lepidopterella palustris CBS 459.81. Proteins placed by automatic annotation (unreviewed entries).

Other members. Genes: K432DRAFT_403972 (A0A8E2ECK7), K432DRAFT_302754 (A0A8E2JDI8)

Pathway: selenocysteinyl-tRNA(Sec) biosynthesis (aminoacyl-trna biosynthesis) in Lepidopterella palustris CBS 459.81.
